# Glycerophospholipid metabolism - Neurospora crassa
KEGG pathway ncr00564
Organism: Neurospora crassa (Eukaryotes > Fungi > Ascomycetes > Sordariomycetes)
Genes are placed on KEGG's reference pathway by orthology. The organism may not use every step.
Class: Metabolism > Lipid metabolism

[Phosphatidylcholine (PC) biosynthesis, PE => PC (module M00091, complete in this genome)]
(1) Phosphatidylethanolamine => Phosphatidyl-N-methylethanolamine. S-Adenosyl-L-methionine + Phosphatidylethanolamine <=> S-Adenosyl-L-homocysteine + Phosphatidyl-N-methylethanolamine (R02056, EC 2.1.1.17). Catalysed by phosphatidylethanolamine/phosphatidyl-N-methylethanolamine N-methyltransferase: NCU04699; phosphatidylethanolamine N-methyltransferase: chol-1 (NCU08045).
(2) Phosphatidyl-N-methylethanolamine => Phosphatidyl-N-dimethylethanolamine. S-Adenosyl-L-methionine + Phosphatidyl-N-methylethanolamine <=> S-Adenosyl-L-homocysteine + Phosphatidyl-N-dimethylethanolamine (R03424, EC 2.1.1.71). Catalysed by phosphatidylethanolamine/phosphatidyl-N-methylethanolamine N-methyltransferase: NCU04699.
(3) Phosphatidyl-N-dimethylethanolamine => Phosphatidylcholine. S-Adenosyl-L-methionine + Phosphatidyl-N-dimethylethanolamine <=> S-Adenosyl-L-homocysteine + Phosphatidylcholine (R01320, EC 2.1.1.71). Catalysed by phosphatidylethanolamine/phosphatidyl-N-methylethanolamine N-methyltransferase: NCU04699.

[Phosphatidylethanolamine (PE) biosynthesis, ethanolamine => PE (module M00092, complete in this genome)]
(1) Ethanolamine => Ethanolamine phosphate. ATP + Ethanolamine <=> ADP + Ethanolamine phosphate (R01468, EC 2.7.1.82). Catalysed by ethanolamine kinase: NCU02726.
(2) Ethanolamine phosphate => CDP-ethanolamine. CTP + Ethanolamine phosphate <=> Diphosphate + CDP-ethanolamine (R02038, EC 2.7.7.14). Catalysed by ethanolamine-phosphate cytidylyltransferase: NCU04289.
(3) CDP-ethanolamine => Phosphatidylethanolamine. CDP-ethanolamine + 1,2-Diacyl-sn-glycerol <=> CMP + Phosphatidylethanolamine (R02057, EC 2.7.8.1). Catalysed by ethanolaminephosphotransferase: NCU01993, NCU03223.

[Phosphatidylethanolamine (PE) biosynthesis, PA => PS => PE (module M00093, complete in this genome)]
(1) Phosphatidate => CDP-diacylglycerol. CTP + Phosphatidate <=> Diphosphate + CDP-diacylglycerol (R01799, EC 2.7.7.41). Catalysed by phosphatidate cytidylyltransferase: NCU09643.
(2) CDP-diacylglycerol => Phosphatidylserine. CDP-diacylglycerol + L-Serine <=> CMP + Phosphatidylserine (R01800, EC 2.7.8.8). Catalysed by CDP-diacylglycerol---serine O-phosphatidyltransferase: NCU02381.
(3) Phosphatidylserine => Phosphatidylethanolamine. Phosphatidylserine <=> Phosphatidylethanolamine + CO2 (R02055, EC 4.1.1.65). Catalysed by phosphatidylserine decarboxylase: NCU01004, NCU02302, NCU03695, NCU05098.

[Phosphatidylcholine (PC) biosynthesis, choline => PC (module M00090, partly present)]
(1) Choline => Choline phosphate. ATP + Choline <=> ADP + Choline phosphate (R01021, EC 2.7.1.32). Catalysed by choline kinase: NCU03176.
(2) Choline phosphate => CDP-choline. CTP + Choline phosphate <=> Diphosphate + CDP-choline (R01890, EC 2.7.7.15). Catalysed by choline-phosphate cytidylyltransferase: NCU03880.
(3) CDP-choline => Phosphatidylcholine. Reaction R01321. No gene is listed for this step.

[Further reactions]
  Phosphatidylcholine => Phosphatidate. Phosphatidylcholine + H2O <=> Phosphatidate + Choline (R01310, EC 3.1.4.4). Catalysed by phospholipase D1/2: NCU03955, NCU06342, NCU10400.
  Phosphatidate => 1,2-Diacyl-sn-glycerol. Phosphatidate + H2O <=> 1,2-Diacyl-sn-glycerol + Orthophosphate (R02239, EC 3.1.3.4). Catalysed by phosphatidate phosphatase LPIN: NCU03137; diacylglycerol diphosphate phosphatase / phosphatidate phosphatase: NCU05941.
  1,2-Diacyl-sn-glycerol => Diacylglycerylhomoserine. 1,2-Diacyl-sn-glycerol + S-Adenosyl-L-methionine <=> Diacylglycerylhomoserine + 5'-Methylthioadenosine (R09072). Catalysed by betaine lipid synthase: NCU03032.
  Diacylglycerylhomoserine => Diacylglyceryl-N,N,N-trimethylhomoserine. Diacylglycerylhomoserine + 3 S-Adenosyl-L-methionine <=> Diacylglyceryl-N,N,N-trimethylhomoserine + 3 S-Adenosyl-L-homocysteine (R09073). Catalysed by betaine lipid synthase: NCU03032.
  1,2-Diacyl-sn-glycerol => Phosphatidate. CTP + 1,2-Diacyl-sn-glycerol <=> CDP + Phosphatidate (R09944, EC 2.7.1.174). Catalysed by diacylglycerol kinase (CTP): NCU03381.
  Phosphatidylcholine => 1-Acyl-sn-glycero-3-phosphocholine. Phosphatidylcholine + H2O <=> 1-Acyl-sn-glycero-3-phosphocholine + Fatty acid (R01315, EC 3.1.1.4). Catalysed by TAG lipase / steryl ester hydrolase / phospholipase A2 / LPA acyltransferase: NCU09407; cytosolic phospholipase A2: NCU08298.
  1-Acyl-sn-glycero-3-phosphocholine => Phosphatidylcholine. Acyl-CoA + 1-Acyl-sn-glycero-3-phosphocholine <=> CoA + Phosphatidylcholine (R01318, EC 2.3.1.23). Catalysed by lysophospholipid acyltransferase: NCU06194.
  1-Acyl-sn-glycero-3-phosphocholine => sn-Glycero-3-phosphocholine. 1-Acyl-sn-glycero-3-phosphocholine + H2O <=> sn-Glycero-3-phosphocholine + Fatty acid (R02746, EC 3.1.1.5). Catalysed by lysophospholipid hydrolase: NCU08276.
  sn-Glycero-3-phosphocholine => sn-Glycerol 3-phosphate + Choline. sn-Glycero-3-phosphocholine + H2O <=> Choline + sn-Glycerol 3-phosphate (R01030, EC 3.1.4.46). Catalysed by glycerophosphoryl diester phosphodiesterase: NCU10038; glycerophosphodiester phosphodiesterase: NCU01747.
  sn-Glycerol 3-phosphate <=> Glycerone phosphate. sn-Glycerol 3-phosphate + NAD+ <=> Glycerone phosphate + NADH + H+ (R00842, EC 1.1.1.8). Catalysed by glycerol-3-phosphate dehydrogenase (NAD+): NCU00742.
  Acylglycerone phosphate => 1-Acyl-sn-glycerol 3-phosphate. 1-Acyl-sn-glycerol 3-phosphate + NADP+ <=> Acylglycerone phosphate + NADPH + H+ (R02756, EC 1.1.1.101). Catalysed by 1-acylglycerone phosphate reductase: NCU02922, NCU07904.
  1-Acyl-sn-glycerol 3-phosphate => Phosphatidate. Phosphatidate + CoA <=> 1-Acyl-sn-glycerol 3-phosphate + Acyl-CoA (R02241, EC 2.3.1.51). Catalysed by lysophosphatidate acyltransferase: NCU00168; lysophospholipid acyltransferase: NCU06194; TAG lipase / steryl ester hydrolase / phospholipase A2 / LPA acyltransferase: NCU09407; 1-acylglycerol-3-phosphate O-acyltransferase: NCU04580.
  sn-Glycerol 3-phosphate <=> Glycerone phosphate. sn-Glycerol 3-phosphate + FAD <=> Glycerone phosphate + FADH2 (R00848, EC 1.1.5.3). Catalysed by glycerol-3-phosphate dehydrogenase: NCU05454.
  sn-Glycerol 3-phosphate => 1-Acyl-sn-glycerol 3-phosphate. sn-Glycerol 3-phosphate + Acyl-CoA <=> 1-Acyl-sn-glycerol 3-phosphate + CoA (R00851, EC 2.3.1.15). Catalysed by glycerol-3-phosphate O-acyltransferase / dihydroxyacetone phosphate acyltransferase: NCU05985.
  2-Acyl-sn-glycero-3-phosphocholine => sn-Glycero-3-phosphocholine. 2-Acyl-sn-glycero-3-phosphocholine + H2O <=> sn-Glycero-3-phosphocholine + Fatty acid (R02747, EC 3.1.1.5). Catalysed by lysophospholipid hydrolase: NCU08276.
  Phosphatidylethanolamine => Phosphatidate. Phosphatidylethanolamine + H2O <=> Ethanolamine + Phosphatidate (R02051, EC 3.1.4.4). Catalysed by phospholipase D1/2: NCU03955, NCU06342, NCU10400.
  Phosphatidylethanolamine => 1-Acyl-sn-glycero-3-phosphoethanolamine. Phosphatidylethanolamine + H2O <=> 1-Acyl-sn-glycero-3-phosphoethanolamine + Fatty acid (R02053, EC 3.1.1.4). Catalysed by TAG lipase / steryl ester hydrolase / phospholipase A2 / LPA acyltransferase: NCU09407; cytosolic phospholipase A2: NCU08298.
  1-Acyl-sn-glycero-3-phosphoethanolamine => sn-Glycero-3-phosphoethanolamine. 1-Acyl-sn-glycero-3-phosphoethanolamine + H2O <=> Fatty acid + sn-Glycero-3-phosphoethanolamine (R03416, EC 3.1.1.5). Catalysed by lysophospholipid hydrolase: NCU08276.
  sn-Glycero-3-phosphoethanolamine => Ethanolamine + sn-Glycerol 3-phosphate. sn-Glycero-3-phosphoethanolamine + H2O <=> Ethanolamine + sn-Glycerol 3-phosphate (R01470, EC 3.1.4.46). Catalysed by glycerophosphoryl diester phosphodiesterase: NCU10038; glycerophosphodiester phosphodiesterase: NCU01747.
  1-Acyl-sn-glycero-3-phosphoethanolamine => Phosphatidylethanolamine. Phosphatidylethanolamine + CoA <=> 1-Acyl-sn-glycero-3-phosphoethanolamine + Acyl-CoA (R04480, EC 2.3.1.23). Catalysed by lysophospholipid acyltransferase: NCU06194.
  2-Acyl-sn-glycero-3-phosphoethanolamine => sn-Glycero-3-phosphoethanolamine. 2-Acyl-sn-glycero-3-phosphoethanolamine + H2O <=> Fatty acid + sn-Glycero-3-phosphoethanolamine (R03417, EC 3.1.1.5). Catalysed by lysophospholipid hydrolase: NCU08276.
  CDP-diacylglycerol => Phosphatidylglycerophosphate. CDP-diacylglycerol + sn-Glycerol 3-phosphate <=> CMP + Phosphatidylglycerophosphate (R01801, EC 2.7.8.5). Catalysed by CDP-diacylglycerol---glycerol-3-phosphate 3-phosphatidyltransferase: NCU01141.
  Phosphatidylglycerophosphate => Phosphatidylglycerol. Phosphatidylglycerophosphate + H2O <=> Phosphatidylglycerol + Orthophosphate (R02029, EC 3.1.3.27). Catalysed by phosphatidylglycerophosphatase: NCU01371.
  Phosphatidylglycerol => 1,2-Diacyl-sn-glycerol + 1,2-Diacyl-sn-glycerol. Phosphatidylglycerol + H2O <=> 1,2-Diacyl-sn-glycerol + sn-Glycerol 3-phosphate (R02027, EC 3.1.4.-). Catalysed by phosphatidylglycerol phospholipase C: NCU10237.
  CDP-diacylglycerol + Phosphatidylglycerol => Cardiolipin. Phosphatidylglycerol + CDP-diacylglycerol <=> Cardiolipin + CMP (R02030, EC 2.7.8.41). Catalysed by cardiolipin synthase (CMP-forming): NCU00135.
  Cardiolipin => Monolysocardiolipin. Cardiolipin + H2O <=> Monolysocardiolipin + Fatty acid (R09038, EC 3.1.1.-). Catalysed by cardiolipin-specific phospholipase: NCU06332.
  Monolysocardiolipin => Cardiolipin. Acyl-CoA + Monolysocardiolipin <=> CoA + Cardiolipin (R09037, EC 2.3.1.-). Catalysed by monolysocardiolipin acyltransferase: NCU07576.
  CDP-diacylglycerol => 1-Phosphatidyl-D-myo-inositol. CDP-diacylglycerol + myo-Inositol <=> CMP + 1-Phosphatidyl-D-myo-inositol (R01802, EC 2.7.8.11). Catalysed by CDP-diacylglycerol--inositol 3-phosphatidyltransferase: NCU09192.
  1-Acylglycerophosphoinositol => 1-Phosphatidyl-D-myo-inositol. Acyl-CoA + 1-Acylglycerophosphoinositol <=> CoA + 1-Phosphatidyl-D-myo-inositol (R09034, EC 2.3.1.-). Catalysed by lysophospholipid acyltransferase: NCU06194.
  1-Acyl-sn-glycero-3-phosphoserine => Phosphatidylserine. Acyl-CoA + 1-Acyl-sn-glycero-3-phosphoserine <=> CoA + Phosphatidylserine (R09035, EC 2.3.1.-). Catalysed by lysophospholipid acyltransferase: NCU06194.
  1-Acyl-sn-glycero-3-phosphoglycerol => Phosphatidylglycerol. Acyl-CoA + 1-Acyl-sn-glycero-3-phosphoglycerol <=> CoA + Phosphatidylglycerol (R09036, EC 2.3.1.-). Catalysed by lysophospholipid acyltransferase: NCU06194.

[Other genes on the map]
  lpl (NCU03141): lysophospholipase [K13333; EC 3.1.1.5]

[Modules complete in this genome]
  Phosphatidylcholine (PC) biosynthesis, PE => PC (M00091)
  Phosphatidylethanolamine (PE) biosynthesis, ethanolamine => PE (M00092)
  Phosphatidylethanolamine (PE) biosynthesis, PA => PS => PE (M00093)
